Carbon fixation in photosynthetic organisms - Methanothermobacter sp. THM-1
KEGG pathway mthm00710
Organism: Methanothermobacter sp. THM-1 (Prokaryotes > Archaea > Methanobacteriota > Methanothermobacter)
Genes are placed on KEGG's reference pathway by orthology. The organism may not use every step.
Class: Metabolism > Energy metabolism

[CAM (Crassulacean acid metabolism), dark (module M00168, complete in this genome)]
1. Phosphoenolpyruvate + CO2 => Oxaloacetate. Orthophosphate + Oxaloacetate <=> H2O + Phosphoenolpyruvate + CO2 (R00345, EC 4.1.1.31). Catalysed by phosphoenolpyruvate carboxylase: FZP57_06330.
2. Oxaloacetate => (S)-Malate. (S)-Malate + NAD+ <=> Oxaloacetate + NADH + H+ (R00342, EC 1.1.1.37). Catalysed by malate dehydrogenase: FZP57_02870.

[Further reactions]
* 3-Phospho-D-glycerate => 3-Phospho-D-glyceroyl phosphate. ATP + 3-Phospho-D-glycerate <=> ADP + 3-Phospho-D-glyceroyl phosphate (R01512, EC 2.7.2.3). Catalysed by phosphoglycerate kinase: pgk (FZP57_06830).
* 3-Phospho-D-glyceroyl phosphate => D-Glyceraldehyde 3-phosphate. D-Glyceraldehyde 3-phosphate + Orthophosphate + NAD+ <=> 3-Phospho-D-glyceroyl phosphate + NADH + H+ (R01061, EC 1.2.1.59). Catalysed by glyceraldehyde-3-phosphate dehydrogenase (NAD(P)+) (phosphorylating): FZP57_06665.
* 3-Phospho-D-glyceroyl phosphate => D-Glyceraldehyde 3-phosphate. D-Glyceraldehyde 3-phosphate + Orthophosphate + NADP+ <=> 3-Phospho-D-glyceroyl phosphate + NADPH + H+ (R01063, EC 1.2.1.59). Catalysed by glyceraldehyde-3-phosphate dehydrogenase (NAD(P)+) (phosphorylating): FZP57_06665.
* D-Glyceraldehyde 3-phosphate <=> Glycerone phosphate (R01015, EC 5.3.1.1). Catalysed by triosephosphate isomerase (TIM): tpiA (FZP57_06825).
* D-Ribose 5-phosphate <=> D-Ribulose 5-phosphate (R01056, EC 5.3.1.6). Catalysed by ribose 5-phosphate isomerase A: rpiA (FZP57_04660).

[Modules complete in this genome]
* CAM (Crassulacean acid metabolism), dark (M00168)
